L-leucine biosynthesis in Budvicia aquatica

Class: Amino-acid biosynthesis. Proteins placed by automatic annotation (unreviewed entries).

Sub-pathway: L-leucine from 3-methyl-2-oxobutanoate
Step 1 of 4: 2-isopropylmalate synthase (EC 2.3.3.13). Genes: leuA (CRN84_09815, A0A2C6DMD1)
  3-methyl-2-oxobutanoate + acetyl-CoA + H2O = (2S)-2-isopropylmalate + CoA + H(+) [RHEA:21524]
Step 2 of 4: 3-isopropylmalate dehydratase (EC 4.2.1.33). Genes: leuD (CRN84_01935, A0A2C6DD30), leuC (CRN84_01930, A0A2C6DG49), leuC (CRN84_09805, A0A2C6DLN1), leuD (CRN84_09800, A0A2C6DMP3)
  (2R,3S)-3-isopropylmalate = (2S)-2-isopropylmalate [RHEA:32287]
Step 3 of 4: 3-isopropylmalate dehydrogenase (EC 1.1.1.85). Genes: leuB (CRN84_09810, A0A2C6DLG6)
  (2R,3S)-3-isopropylmalate + NAD(+) = 4-methyl-2-oxopentanoate + CO2 + NADH [RHEA:32271]
Step 4 of 4: branched-chain-amino-acid transaminase (EC 2.6.1.42). Genes: ilvE (CRN84_03175, A0A2C6DJ92)
  L-isoleucine + 2-oxoglutarate = (S)-3-methyl-2-oxopentanoate + L-glutamate [RHEA:24801]
  L-valine + 2-oxoglutarate = 3-methyl-2-oxobutanoate + L-glutamate [RHEA:24813]
  L-leucine + 2-oxoglutarate = 4-methyl-2-oxopentanoate + L-glutamate [RHEA:18321]
